EMBL GEMs Mycoplasma penetrans HF 2: Membrane Metabolism
Organism: Mycoplasma penetrans HF 2
9 reactions.
The model file names no subsystems; reactions are grouped by the subsystem or pathway that their identifiers have in BiGG, VMH, KEGG or MetaCyc, so a group may be only a fragment of its pathway.

1. FASm220
   3 H+ + (S)-Methylmalonyl-CoA + 2 NADPH + Arachidic acid => CO2 + CoA + H2O + 2 NADP+ + Methyl behenic acid  (cytosol)

2. FASm240
   3 H+ + (S)-Methylmalonyl-CoA + 2 NADPH + Methyl behenic acid => CO2 + CoA + H2O + 2 NADP+ + Dimethyl lignoceric acid  (cytosol)

3. FASm260
   3 H+ + (S)-Methylmalonyl-CoA + 2 NADPH + Dimethyl lignoceric acid => CO2 + CoA + H2O + 2 NADP+ + Tri-methyl hexacosanoate  (cytosol)

4. FASm280
   3 H+ + (S)-Methylmalonyl-CoA + 2 NADPH + Tri-methyl hexacosanoate => CO2 + CoA + H2O + 2 NADP+ + Tetra-methyl octacosanoate  (cytosol)

5. PDIMAS
   2 H+ + 2 Tetra-methyl octacosanoate + Phthiocerol A => 2 H2O + Phthiocerol dimycocerosate A (Mtb)  (cytosol)

6. PREPTHS
   14 H+ + 2 Malonyl-CoA + 2 (S)-Methylmalonyl-CoA + 10 NADPH + Eicosanoyl-ACP (n-C20:0) => 2 CO2 + 4 CoA + 5 H2O + 10 NADP+ + Phthiocerol precursor bound ACP  (cytosol)

7. PREPHACPH
   H2O + Phthiocerol precursor bound ACP => Acyl carrier protein + H+ + Phthiocerol precursor  (cytosol)

8. PHTHDLS
   H+ + Phthiocerol precursor => CO2 + Phthiodolone  (cytosol)

9. PHTHS
   S-Adenosyl-L-methionine + NADPH + Phthiodolone => S-Adenosyl-L-homocysteine + NADP+ + Phthiocerol A  (cytosol)